# Bostr.26675s0270 targets

Organism: Boechera stricta
Source: PlantRegMap
Method: promoter scan with the factor's binding motif, no further support

Genes with the motif in their promoter (285):
Bostr.0124s0001, Bostr.0124s0009, Bostr.0124s0077, Bostr.0556s0002, Bostr.0556s0021, Bostr.0556s0085, Bostr.0556s0094, Bostr.0556s0201, Bostr.0556s0211, Bostr.0556s0340, Bostr.0556s0343, Bostr.0556s0380, Bostr.0556s0467, Bostr.0556s0529, Bostr.0556s0612, Bostr.0556s0716, Bostr.0568s0281, Bostr.0568s0314, Bostr.0568s0429, Bostr.0597s0190, Bostr.0597s0207, Bostr.0941s0001, Bostr.10040s0117, Bostr.10040s0208, Bostr.10040s0211,
Bostr.10040s0254, Bostr.10058s0017, Bostr.10199s0011, Bostr.10199s0035, Bostr.10199s0120, Bostr.10273s0062, Bostr.10273s0124, Bostr.10273s0361, Bostr.11214s0002, Bostr.11568s0003, Bostr.11793s0019, Bostr.12302s0083, Bostr.12645s0002, Bostr.13083s0068, Bostr.13129s0017, Bostr.13129s0093, Bostr.13129s0253, Bostr.13129s0356, Bostr.13158s0004, Bostr.13158s0051, Bostr.13158s0071, Bostr.13404s0076, Bostr.13671s0104, Bostr.13671s0394, Bostr.13671s0473,
Bostr.14289s0001, Bostr.1460s0088, Bostr.1460s0164, Bostr.1460s0177, Bostr.15697s0133, Bostr.15697s0136, Bostr.15697s0397, Bostr.15697s0398, Bostr.15697s0420, Bostr.15774s0100, Bostr.15774s0121, Bostr.15774s0209, Bostr.15774s0251, Bostr.15774s0307, Bostr.16335s0034, Bostr.16335s0035, Bostr.17584s0001, Bostr.1774s0004, Bostr.1774s0013, Bostr.17775s0002, Bostr.18351s0063, Bostr.18351s0114, Bostr.18351s0117, Bostr.18473s0046, Bostr.18473s0225,
Bostr.18473s0233, Bostr.18473s0316, Bostr.18473s0322, Bostr.18473s0363, Bostr.18473s0388, Bostr.19046s0043, Bostr.19046s0044, Bostr.19424s0022, Bostr.19424s0106, Bostr.19424s0209, Bostr.19424s0254, Bostr.19424s0336, Bostr.19424s0414, Bostr.19424s0481, Bostr.19424s0572, Bostr.19424s0694, Bostr.19424s0840, Bostr.19424s0862, Bostr.19424s1016, Bostr.19427s0011, Bostr.20055s0065, Bostr.20129s0032, Bostr.20129s0202, Bostr.20129s0230, Bostr.20129s0389,
Bostr.20129s0402, Bostr.20129s0448, Bostr.20129s0468, Bostr.2021s0107, Bostr.2021s0123, Bostr.2021s0126, Bostr.2021s0128, Bostr.20505s0113, Bostr.20505s0116, Bostr.20903s0064, Bostr.2128s0047, Bostr.2128s0052, Bostr.2128s0054, Bostr.2128s0121, Bostr.22157s0016, Bostr.22157s0117, Bostr.22157s0134, Bostr.22157s0142, Bostr.22157s0150, Bostr.22252s0018, Bostr.22252s0260, Bostr.23794s0027, Bostr.23794s0094, Bostr.23794s0251, Bostr.23794s0385,
Bostr.23794s0398, Bostr.23794s0416, Bostr.23794s0438, Bostr.23794s0579, Bostr.23794s0715, Bostr.23997s0016, Bostr.24355s0001, Bostr.24513s0029, Bostr.25219s0049, Bostr.25463s0128, Bostr.25463s0183, Bostr.25463s0345, Bostr.25542s0034, Bostr.25542s0066, Bostr.25542s0124, Bostr.25542s0148, Bostr.2570s0179, Bostr.2570s0193, Bostr.2570s0261, Bostr.25993s0027, Bostr.25993s0129, Bostr.25993s0167, Bostr.25993s0193, Bostr.25993s0316, Bostr.25993s0380,
Bostr.25993s0475, Bostr.25993s0554, Bostr.2618s0003, Bostr.26326s0047, Bostr.26326s0060, Bostr.26527s0002, Bostr.26527s0048, Bostr.26527s0070, Bostr.26527s0083, Bostr.26527s0144, Bostr.26527s0285, Bostr.26675s0086, Bostr.26675s0168, Bostr.26675s0304, Bostr.26675s0320, Bostr.26675s0355, Bostr.26833s0104, Bostr.26833s0355, Bostr.26833s0404, Bostr.26833s0416, Bostr.26833s0548, Bostr.26833s0601, Bostr.26833s0673, Bostr.26833s0720, Bostr.26833s0915,
Bostr.26959s0099, Bostr.26959s0175, Bostr.26959s0321, Bostr.26959s0340, Bostr.26959s0345, Bostr.26959s0362, Bostr.26959s0368, Bostr.27895s0032, Bostr.27895s0056, Bostr.27895s0100, Bostr.27991s0129, Bostr.27991s0153, Bostr.28243s0008, Bostr.28574s0001, Bostr.28625s0055, Bostr.28625s0269, Bostr.28625s0299, Bostr.28794s0036, Bostr.2902s0042, Bostr.2902s0096, Bostr.29044s0029, Bostr.29044s0107, Bostr.29223s0009, Bostr.29223s0035, Bostr.29223s0209,
Bostr.29246s0030, Bostr.29268s0002, Bostr.29268s0006, Bostr.29827s0050, Bostr.29827s0224, Bostr.29827s0235, Bostr.2983s0014, Bostr.2983s0056, Bostr.2983s0189, Bostr.30057s0001, Bostr.30275s0093, Bostr.3053s0014, Bostr.3148s0051, Bostr.3148s0238, Bostr.3279s0007, Bostr.3288s0212, Bostr.3359s0091, Bostr.3359s0170, Bostr.3640s0070, Bostr.3640s0071, Bostr.3640s0117, Bostr.3640s0157, Bostr.3640s0158, Bostr.3877s0002, Bostr.3877s0061,
Bostr.5022s0053, Bostr.5325s0046, Bostr.5763s0059, Bostr.5763s0070, Bostr.6192s0006, Bostr.6251s0048, Bostr.6251s0158, Bostr.6758s0009, Bostr.6864s0190, Bostr.6864s0273, Bostr.7128s0096, Bostr.7128s0335, Bostr.7128s0383, Bostr.7128s0404, Bostr.7128s0542, Bostr.7128s0573, Bostr.7128s0594, Bostr.7128s0595, Bostr.7128s0634, Bostr.7128s0635, Bostr.7128s0668, Bostr.7200s0111, Bostr.7200s0147, Bostr.7305s0067, Bostr.7365s0061,
Bostr.7867s0131, Bostr.7867s0218, Bostr.7867s0273, Bostr.7867s0359, Bostr.7867s0361, Bostr.7867s0389, Bostr.7867s0412, Bostr.7867s0446, Bostr.7867s0548, Bostr.7867s0620, Bostr.7867s0636, Bostr.7867s0744, Bostr.7867s0755, Bostr.7867s0761, Bostr.7867s0922, Bostr.7867s0925, Bostr.7867s0931, Bostr.7867s1017, Bostr.7867s1077, Bostr.7867s1270, Bostr.7867s1332, Bostr.7903s0008, Bostr.7903s0015, Bostr.7903s0128, Bostr.8169s0016,
Bostr.8819s0075, Bostr.8819s0079, Bostr.8819s0087, Bostr.8819s0134, Bostr.9345s0018, Bostr.9638s0004, Bostr.9638s0070, Bostr.9638s0111, Bostr.9638s0116, Bostr.9638s0126
